Malonyl-CoA biosynthesis in Fusarium globosum

Class: Lipid metabolism. Proteins placed by automatic annotation (unreviewed entries).

Sub-pathway: malonyl-CoA from acetyl-CoA
Step 1 of 1: biotin carboxylase (EC 6.3.4.14); acetyl-CoA carboxylase (EC 6.4.1.2). Genes: FGLOB1_10166 (A0A8H5XYF1)
  N(6)-biotinyl-L-lysyl-[protein] + hydrogencarbonate + ATP = N(6)-carboxybiotinyl-L-lysyl-[protein] + ADP + phosphate + H(+) [RHEA:13501]
  hydrogencarbonate + acetyl-CoA + ATP = malonyl-CoA + ADP + phosphate + H(+) [RHEA:11308]
